Organism: Mus musculus (translated from human by orthology)
Evidence: text mining, prediction, high-throughput screens or automatic expansion of pathway diagrams; not curated as such by hand

Text-mined or predicted regulation:
Pax3 induces transcription of [this gene product] [ExTRI; PMID 11453669]
Spi1 (Transcription factor PU.1) induces transcription of [this gene product] [ExTRI; PMID 11453669]
Usf1 (Upstream stimulatory factor 1) induces transcription of [this gene product] [ExTRI; PMID 11955627]
Usf2 (Upstream stimulatory factor 2) induces transcription of [this gene product] [ExTRI; PMID 11955627]
Transcription factors without a cited paper, each regulates transcription of [this gene product]: Mbd3, Zbtb7a [ReMap, DoRothEA confidence D]

Target: Gcgr
Identifier: Q61606
Protein name: Glucagon receptor